1-deoxy-D-xylulose 5-phosphate biosynthesis in Candidatus Thiothrix singaporensis

Class: Metabolic intermediate biosynthesis. Proteins placed by automatic annotation (unreviewed entries).

Sub-pathway: 1-deoxy-D-xylulose 5-phosphate from D-glyceraldehyde 3-phosphate and pyruvate
Step 1 of 1: 1-deoxy-D-xylulose-5-phosphate synthase (EC 2.2.1.7). Genes: dxs (HZT40_00605, A0A7L6AMK8)
  D-glyceraldehyde 3-phosphate + pyruvate + H(+) = 1-deoxy-D-xylulose 5-phosphate + CO2 [RHEA:12605]
